Protoporphyrin-IX biosynthesis in Rhizorhabdus dicambivorans

Class: Porphyrin-containing compound metabolism. Proteins placed by automatic annotation (unreviewed entries).

Sub-pathway: 5-aminolevulinate from glycine
Step 1 of 1: 5-aminolevulinate synthase (EC 2.3.1.37). Genes: hemA (COO09_11400, A0A2A4FUW2)
  succinyl-CoA + glycine + H(+) = 5-aminolevulinate + CO2 + CoA [RHEA:12921]

Sub-pathway: coproporphyrinogen-III from 5-aminolevulinate
Step 1 of 4: porphobilinogen synthase (EC 4.2.1.24). Genes: COO09_12605 (A0A2A4FUK7)
  2 5-aminolevulinate = porphobilinogen + 2 H2O + H(+) [RHEA:24064]
Step 2 of 4: hydroxymethylbilane synthase (EC 2.5.1.61). Genes: hemC (COO09_20290, A0A2A4FPX3)
  4 porphobilinogen + H2O = hydroxymethylbilane + 4 NH4(+) [RHEA:13185]
Step 4 of 4: uroporphyrinogen decarboxylase (EC 4.1.1.37). Genes: hemE (COO09_04065, A0A2A4G0H1)
  uroporphyrinogen III + 4 H(+) = coproporphyrinogen III + 4 CO2 [RHEA:19865]

Sub-pathway: protoporphyrinogen-IX from coproporphyrinogen-III (AdoMet route)
Step 1 of 1: coproporphyrinogen dehydrogenase (EC 1.3.98.3). Genes: hemN (COO09_19115, A0A2A4FSP7)
  coproporphyrinogen III + 2 S-adenosyl-L-methionine = protoporphyrinogen IX + 2 5'-deoxyadenosine + 2 L-methionine + 2 CO2 [RHEA:15425]

Sub-pathway: protoporphyrin-IX from protoporphyrinogen-IX
Step 1 of 1. Genes: COO09_04070 (A0A2A4FXH0)
  protoporphyrinogen IX + 3 A = protoporphyrin IX + 3 AH2 [RHEA:62000]
